Organism: Microbacterium sorbitolivorans. Proteins placed by automatic annotation (unreviewed entries).

Sub-pathway: N(2)-acetyl-L-ornithine from L-glutamate
Step 1 of 4: amino-acid N-acetyltransferase (EC 2.3.1.1); glutamate N-acetyltransferase (EC 2.3.1.35). Genes: argJ (DTO57_08965, A0A367XYF4)
  L-glutamate + acetyl-CoA = N-acetyl-L-glutamate + CoA + H(+) [RHEA:24292]
  N(2)-acetyl-L-ornithine + L-glutamate = N-acetyl-L-glutamate + L-ornithine [RHEA:15349]
Step 2 of 4: acetylglutamate kinase (EC 2.7.2.8). Genes: argB (DTO57_08960, A0A367XY20)
  N-acetyl-L-glutamate + ATP = N-acetyl-L-glutamyl 5-phosphate + ADP [RHEA:14629]
Step 3 of 4: N-acetyl-gamma-glutamyl-phosphate reductase (EC 1.2.1.38). Genes: argC (DTO57_08970, A0A367XZU0)
  N-acetyl-L-glutamate 5-semialdehyde + phosphate + NADP(+) = N-acetyl-L-glutamyl 5-phosphate + NADPH + H(+) [RHEA:21588]

Sub-pathway: carbamoyl phosphate from bicarbonate
Step 1 of 1: carbamoyl-phosphate synthase (glutamine-hydrolyzing) (EC 6.3.5.5). Genes: carA (DTO57_02770, A0A367Y8L9)
  hydrogencarbonate + L-glutamine + 2 ATP + H2O = carbamoyl phosphate + L-glutamate + 2 ADP + phosphate + 2 H(+) [RHEA:18633]
  L-glutamine + H2O = L-glutamate + NH4(+) [RHEA:15889]
Step 1 of 1: carbamoyl-phosphate synthase (glutamine-hydrolyzing) (EC 6.3.5.5); carbamoyl-phosphate synthase (ammonia) (EC 6.3.4.16). Genes: carB (DTO57_02775, A0A367Y6S9)
  hydrogencarbonate + L-glutamine + 2 ATP + H2O = carbamoyl phosphate + L-glutamate + 2 ADP + phosphate + 2 H(+) [RHEA:18633]
  hydrogencarbonate + NH4(+) + 2 ATP = carbamoyl phosphate + 2 ADP + phosphate + 2 H(+) [RHEA:18029]

Sub-pathway: L-arginine from L-ornithine and carbamoyl phosphate
Step 2 of 3: argininosuccinate synthase (EC 6.3.4.5). Genes: argG (DTO57_07205, A0A367Y254)
  L-citrulline + L-aspartate + ATP = 2-(N(omega)-L-arginino)succinate + AMP + diphosphate + H(+) [RHEA:10932]
Step 3 of 3: argininosuccinate lyase (EC 4.3.2.1). Genes: argH (DTO57_08945, A0A367XXG1)
  2-(N(omega)-L-arginino)succinate = fumarate + L-arginine [RHEA:24020]

Pathway: L-arginine biosynthesis (amino-acid biosynthesis) in Microbacterium sorbitolivorans.
